# Porphyrin metabolism - Phalacrocorax aristotelis (European shag)
KEGG pathway parx00860
Organism: Phalacrocorax aristotelis (European shag) (Eukaryotes > Animals > Birds > other Neoaves)
Derived from the reference map by orthology, which does not show that the pathway is active here.
Only part of this genome's gene assignments is listed here.
Class: Metabolism > Metabolism of cofactors and vitamins

[Heme biosynthesis, animals and fungi, glycine => heme (module M00868, complete in this genome)]
Step 1: Glycine => 5-Aminolevulinate. Succinyl-CoA + Glycine <=> 5-Aminolevulinate + CoA + CO2 (R00830, EC 2.3.1.37). Catalysed by 5-aminolevulinate synthase: ALAS1 (142058690).
Step 2: 5-Aminolevulinate => Porphobilinogen. 2 5-Aminolevulinate <=> Porphobilinogen + 2 H2O (R00036, EC 4.2.1.24). Catalysed by porphobilinogen synthase: ALAD (142065790).
Step 3: Porphobilinogen => Hydroxymethylbilane. 4 Porphobilinogen + H2O <=> Hydroxymethylbilane + 4 Ammonia (R00084, EC 2.5.1.61). Catalysed by hydroxymethylbilane synthase: HMBS (142067655).
Step 4: Hydroxymethylbilane => Uroporphyrinogen III. Hydroxymethylbilane <=> Uroporphyrinogen III + H2O (R03165, EC 4.2.1.75). Catalysed by uroporphyrinogen-III synthase: UROS (142063677).
Step 5: Uroporphyrinogen III => Coproporphyrinogen III. Uroporphyrinogen III <=> Coproporphyrinogen III + 4 CO2 (R03197, EC 4.1.1.37). Catalysed by uroporphyrinogen decarboxylase: UROD (142059229).
Step 6: Coproporphyrinogen III => Protoporphyrinogen IX. Coproporphyrinogen III + Oxygen <=> Protoporphyrinogen IX + 2 CO2 + 2 H2O (R03220, EC 1.3.3.3). Catalysed by coproporphyrinogen III oxidase: CPOX (142062747).
Step 7: Protoporphyrinogen IX => Protoporphyrin. Protoporphyrinogen IX + 3 Oxygen <=> Protoporphyrin + 3 Hydrogen peroxide (R03222, EC 1.3.3.4). Catalysed by protoporphyrinogen/coproporphyrinogen III oxidase: PPOX (142048377).
Step 8: Protoporphyrin => Heme. Reaction R00310.

[Further reactions]
L-Glutamate => L-Glutamyl-tRNA(Glu). tRNA(Glu) + L-Glutamate + ATP <=> L-Glutamyl-tRNA(Glu) + Diphosphate + AMP (R05578, EC 6.1.1.17). Catalysed by glutamyl-tRNA synthetase: EARS2 (142062336); bifunctional glutamyl/prolyl-tRNA synthetase: EPRS1 (142055218).
Cob(II)yrinate a,c diamide => Adenosyl cobyrinate a,c diamide. 2 ATP + 2 Cob(II)yrinate a,c diamide + [Reduced NADPH---hemoprotein reductase] <=> 2 Triphosphate + 2 Adenosyl cobyrinate a,c diamide + [Oxidized NADPH---hemoprotein reductase] (R12184, EC 2.5.1.17). Catalysed by cob(I)alamin adenosyltransferase: MMAB (142065025).
Coproporphyrinogen III => Coproporphyrin III. Coproporphyrinogen III + 3 Oxygen <=> Coproporphyrin III + 3 Hydrogen peroxide (R04178, EC 1.3.3.15). Catalysed by protoporphyrinogen/coproporphyrinogen III oxidase: PPOX.
Cob(I)yrinate a,c diamide => Adenosyl cobyrinate a,c diamide. Cob(I)yrinate a,c diamide + ATP <=> Adenosyl cobyrinate a,c diamide + Triphosphate (R05220, EC 2.5.1.17). Catalysed by cob(I)alamin adenosyltransferase: MMAB.
Uroporphyrinogen I => Coproporphyrinogen I. Uroporphyrinogen I <=> Coproporphyrinogen I + 4 CO2 (R04972, EC 4.1.1.37). Catalysed by uroporphyrinogen decarboxylase: UROD.
Heme <=> Biliverdin + Fe2+. Heme + 3 [Reduced NADPH---hemoprotein reductase] + 3 Oxygen <=> Biliverdin + CO + Fe2+ + 3 [Oxidized NADPH---hemoprotein reductase] + 3 H2O (R00311, EC 1.14.14.18). Catalysed by heme oxygenase 1: HMOX1 (142048765).
Fe2+ => Fe3+. Oxygen + 4 Fe2+ + 4 H+ <=> 4 Fe3+ + 2 H2O (R00078, EC 1.16.3.1). Catalysed by ferritin heavy chain: FTH1 (142058012); ceruloplasmin: CP (142059745); hephaestin: HEPHL1 (142052056), HEPH (142063138); frataxin: FXN (142050369).
Biliverdin => Bilirubin. Bilirubin + NAD+ <=> Biliverdin + NADH + H+ (R02391, EC 1.3.1.24). Catalysed by biliverdin reductase: BLVRA (142052905).
Bilirubin => Bilirubin beta-diglucuronide. 2 UDP-glucuronate + Bilirubin <=> 2 UDP + Bilirubin beta-diglucuronide (R02389, EC 2.4.1.17). Catalysed by glucuronosyltransferase: 142057683.
Bilirubin beta-diglucuronide => D-Urobilinogen. Bilirubin beta-diglucuronide + 2 H2O + 3 Reduced acceptor <=> D-Urobilinogen + 2 D-Glucuronate + 3 Acceptor (R04979, EC 3.2.1.31). Catalysed by beta-glucuronidase: GUSB (142066000).
Biliverdin => Bilirubin. Bilirubin + NADP+ <=> Biliverdin + NADPH + H+ (R02393, EC 1.3.1.24). Catalysed by biliverdin reductase: BLVRA.
Heme => Heme O. Heme + H2O + trans,trans-Farnesyl diphosphate <=> Heme O + Diphosphate (R07411, EC 2.5.1.141). Catalysed by heme o synthase: COX10 (142065334).
Cob(I)alamin => Cobamide coenzyme. ATP + Cob(I)alamin <=> Triphosphate + Cobamide coenzyme (R01492, EC 2.5.1.17). Catalysed by cob(I)alamin adenosyltransferase: MMAB.
Cobinamide => Adenosyl cobinamide. ATP + Cobinamide <=> Triphosphate + Adenosyl cobinamide (R07268, EC 2.5.1.17). Catalysed by cob(I)alamin adenosyltransferase: MMAB.

[Modules complete in this genome]
Heme biosynthesis, animals and fungi, glycine => heme (M00868)
